FMN biosynthesis in Fusobacterium hominis

Class: Cofactor biosynthesis. Proteins placed by automatic annotation (unreviewed entries).

Sub-pathway: FMN from riboflavin (ATP route)
Step 1 of 1: riboflavin kinase (EC 2.7.1.26); FAD synthase (EC 2.7.7.2). Genes: H9Q81_02800 (A0A7G9GYA5)
  riboflavin + ATP = FMN + ADP + H(+) [RHEA:14357]
  FMN + ATP + H(+) = FAD + diphosphate [RHEA:17237]
